Redox homeostasis > thiol-based redox regulation
Chenopodium quinoa, MapMan bin assignment (MapMan store resource 546)

Identifier: 10.4
Parent bin: Redox homeostasis
Child terms with annotated genes: Redox homeostasis > thiol-based redox regulation > thioredoxin reductase activities (12); Redox homeostasis > thiol-based redox regulation > peroxiredoxin activities (12); Redox homeostasis > thiol-based redox regulation > thioredoxin activities (43); Redox homeostasis > thiol-based redox regulation > methionine sulfoxide reductase activities (8)

Redox homeostasis > thiol-based redox regulation > thioredoxin reductase activities (12):
aur62043734-ra aur62024464-ra aur62026055-ra aur62038497-ra aur62022118-ra aur62028426-ra aur62039147-ra aur62001211-ra aur62003716-ra aur62032082-ra aur62041855-ra aur62018027-ra

Redox homeostasis > thiol-based redox regulation > peroxiredoxin activities (12):
aur62038194-ra aur62038066-ra aur62011681-ra aur62037040-ra aur62002570-ra aur62028306-ra aur62037884-ra aur62029991-ra aur62033591-ra aur62016506-ra aur62025300-ra aur62006270-ra

Redox homeostasis > thiol-based redox regulation > thioredoxin activities (43):
- aur62036702-ra
- aur62029791-ra
- aur62015344-ra
- aur62014052-ra
- aur62012586-ra
- aur62020652-ra
- aur62032539-ra
- aur62022052-ra
- aur62025891-ra
- aur62036715-ra
- aur62006642-ra
- aur62026890-ra
- aur62030582-ra
- aur62026467-ra
- aur62026280-ra
- aur62011997-ra
- aur62021659-ra
- aur62014615-ra
- aur62031645-ra
- aur62005391-ra
- aur62008434-ra
- aur62002387-ra
- aur62014053-ra
- aur62026470-ra
- aur62026469-ra
- aur62005390-ra
- aur62004118-ra
- aur62009173-ra
- aur62000296-ra
- aur62014463-ra
- aur62007633-ra
- aur62034535-ra
- aur62006436-ra
- aur62038721-ra
- aur62013892-ra
- aur62038880-ra
- aur62023801-ra
- aur62029863-ra
- aur62014462-ra
- aur62043830-ra
- aur62013879-ra
- aur62040603-ra
- aur62026279-ra

Redox homeostasis > thiol-based redox regulation > methionine sulfoxide reductase activities (8):
- aur62001252-ra
- aur62007186-ra
- aur62013936-ra
- aur62019677-ra
- aur62027070-ra
- aur62030911-ra
- aur62043612-ra
- aur62044454-ra
